KDO(2)-lipid A biosynthesis in Thiospirillum jenense

Class: Glycolipid biosynthesis. Proteins placed by automatic annotation (unreviewed entries).

Other members. Genes: acpP (HUK38_07390, A0A839HBW7)
